One subsystem of 343874.12 (emmamglass/ProbioticsAndWomensHealth), a genome-scale metabolic model of Empedobacter falsenii: 3 reactions and 2 genes.
The model file names no subsystems; reactions are grouped by the subsystem or pathway that their identifiers have in BiGG, VMH, KEGG or MetaCyc, so a group may be only a fragment of its pathway.
The model names genes by KEGG entries, such as ial:IALB_2182. These are probably homologs, not this organism's own genes.

1. RXN-8889, EC 2.8.3.-
   4-Hydroxybutanoate + Acetyl-CoA ⇌ 4-Hydroxybutyryl-CoA + Acetate  (cytosol)
   Genes: ial:IALB_2182

2. (S,S)-Butane-2,3-diol:NAD+ oxidoreductase, EC 1.1.1.76
   (S,S)-2,3-Butanediol + NAD ⇌ NADH + H+ + ACTN  (cytosol)
   Genes: jpo:G7058_01640

3. Acetoin:NAD+ oxidoreductase, EC 1.1.1.-, 1.1.1.304, 1.1.1.5
   ACTN + NAD ⇌ DTYL + NADH + H+  (cytosol)
   Genes: jpo:G7058_01640

Subsystem: Butanoate metabolism